MapMan bin: Protein modification > cysteine disulfide formation > endoplasmic reticulum > protein disulfide isomerase (PDI-B)
Species: Triticum dicoccoides
Database: MapMan bin assignment (PLAZA 5.0)
Identifier: 18.12.1.3
Parent bin: Protein modification > cysteine disulfide formation > endoplasmic reticulum

Genes assigned to this bin (4):
- TRIDC2BG046870
- LOC119322889 (protein disulfide isomerase-like 5-3)
- TRIDC2AG044140
- LOC119317213 (protein disulfide isomerase-like 5-3)
